Transferases: glycosyltransferases (EC 2.4) in the metabolic network rhea_VIBCH of Vibrio cholerae serotype O1 (strain ATCC 39315 / El Tor Inaba N16961)

- nicotinate-nucleotide--dimethylbenzimidazole phosphoribosyltransferase: nicotinate beta-D-ribonucleotide + 5,6-dimethylbenzimidazole <=> alpha-ribazole 5'-phosphate + H(+) + nicotinate [generic compartment 1]. Genes: VC_1237. EC 2.4.2.21
- purine-nucleoside phosphorylase: alpha-D-ribose 1-phosphate + hypoxanthine <=> inosine + phosphate [generic compartment 1]. Genes: VC_A0970. EC 2.4.2.1
- purine-nucleoside phosphorylase: alpha-D-ribose 1-phosphate + adenine <=> adenosine + phosphate [generic compartment 1]. Genes: VC_A0970. EC 2.4.2.1
- xanthine phosphoribosyltransferase: GMP + diphosphate <=> 5-phospho-alpha-D-ribose 1-diphosphate + guanine [generic compartment 1]. Genes: VC_2277. EC 2.4.2.22
- hypoxanthine phosphoribosyltransferase: IMP + diphosphate <=> 5-phospho-alpha-D-ribose 1-diphosphate + hypoxanthine [generic compartment 1]. Genes: VC_2277. EC 2.4.2.8
- purine-nucleoside phosphorylase: alpha-D-ribose 1-phosphate + guanine <=> guanosine + phosphate [generic compartment 1]. Genes: VC_A0970. EC 2.4.2.1
- triphosphoribosyl-dephospho-CoA synthase: 3'-dephospho-CoA + ATP <=> adenine + 2'-(5''-triphospho-alpha-D-ribosyl)-3'-dephospho-CoA [generic compartment 1]. Genes: VC_0801. EC 2.4.2.52
- ATP phosphoribosyltransferase: diphosphate + 1-(5-phospho-beta-D-ribosyl)-ATP <=> 5-phospho-alpha-D-ribose 1-diphosphate + ATP [generic compartment 1]. Genes: VC_1132. EC 2.4.2.17
- starch synthase: [(1->4)-alpha-D-glucosyl](n) + ADP-alpha-D-glucose <=> [(1->4)-alpha-D-glucosyl](n+1) + ADP [generic compartment 1]. Genes: VC_1726. EC 2.4.1.21
- purine-nucleoside phosphorylase: alpha-D-ribose 1-phosphate + a purine nucleobase <=> a purine D-ribonucleoside + phosphate [generic compartment 1]. Genes: VC_2347 or VC_A0053 or VC_A0970. EC 2.4.2.1
- peptidoglycan glycosyltransferase: [GlcNAc-(1->4)-Mur2Ac(oyl-L-Ala-gamma-D-Glu-L-Lys-D-Ala-D-Ala)](n)-di-trans,octa-cis-undecaprenyl diphosphate + beta-D-GlcNAc-(1->4)-Mur2Ac(oyl-L-Ala-gamma-D-Glu-L-Lys-D-Ala-D-Ala)-di-trans,octa-cis-undecaprenyl diphosphate <=> [GlcNAc-(1->4)-Mur2Ac(oyl-L-Ala-gamma-D-Glu-L-Lys-D-Ala-D-Ala)](n+1)-di-trans,octa-cis-undecaprenyl diphosphate + di-trans,octa-cis-undecaprenyl diphosphate [generic compartment 1]. Genes: VC_2635 or VC_0602. EC 2.4.99.28
- tRNA-guanosine(34) preQ1 transglycosylase: guanosine(34) in tRNA + 7-aminomethyl-7-carbaguanine <=> 7-aminomethyl-7-carbaguanosine(34) in tRNA + guanine [generic compartment 1]. Genes: VC_0741. EC 2.4.2.29
- S-adenosylmethionine:tRNA ribosyltransferase-isomerase: 7-aminomethyl-7-carbaguanosine(34) in tRNA + S-adenosyl-L-methionine <=> epoxyqueuosine(34) in tRNA + adenine + L-methionine [generic compartment 1]. Genes: VC_0739. EC 2.4.99.17
- purine-nucleoside phosphorylase: 2-deoxy-alpha-D-ribose 1-phosphate + a purine nucleobase <=> a purine 2'-deoxy-D-ribonucleoside + phosphate [generic compartment 1]. Genes: VC_2347 or VC_A0053. EC 2.4.2.1
- orotate phosphoribosyltransferase: orotidine 5'-phosphate + diphosphate <=> 5-phospho-alpha-D-ribose 1-diphosphate + orotate [generic compartment 1]. Genes: VC_0211. EC 2.4.2.10
- purine-nucleoside phosphorylase: alpha-D-ribose 1-phosphate + xanthine <=> xanthosine + phosphate [generic compartment 1]. Genes: VC_A0970. EC 2.4.2.1
- pyrimidine-nucleoside phosphorylase: alpha-D-ribose 1-phosphate + cytosine <=> cytidine + phosphate [generic compartment 1]. Genes: VC_A0970. EC 2.4.2.2
- xanthine phosphoribosyltransferase: XMP + diphosphate <=> 5-phospho-alpha-D-ribose 1-diphosphate + xanthine [generic compartment 1]. Genes: VC_2277. EC 2.4.2.22
- adenine phosphoribosyltransferase: diphosphate + AMP <=> 5-phospho-alpha-D-ribose 1-diphosphate + adenine [generic compartment 1]. Genes: VC_1053. EC 2.4.2.7
- anthranilate phosphoribosyltransferase: diphosphate + N-(5-phospho-beta-D-ribosyl)anthranilate <=> 5-phospho-alpha-D-ribose 1-diphosphate + anthranilate [generic compartment 1]. Genes: VC_1172. EC 2.4.2.18
- pyrimidine-nucleoside phosphorylase: uridine + phosphate <=> alpha-D-ribose 1-phosphate + uracil [generic compartment 1]. Genes: VC_A0970. EC 2.4.2.2
- 2-deoxy-alpha-D-ribose 1-phosphate + thymine <=> thymidine + phosphate [generic compartment 1]. Genes: VC_A0970 or VC_2349. EC 2.4.2.4, 2.4.2.2
- undecaprenyldiphospho-muramoylpentapeptide beta-N-acetylglucosaminyltransferase: UDP + di-trans,octa-cis-undecaprenyl diphospho-[N-acetyl-alpha-D-glucosaminyl-(1->4)]-N-acetyl-alpha-D-muramoyl-L-alanyl-D-glutamyl-meso-2,6-diaminopimeloyl-D-alanyl-D-alanine + H(+) <=> UDP-N-acetyl-alpha-D-glucosamine + di-trans,octa-cis-undecaprenyl diphospho-N-acetyl-alpha-D-muramoyl-L-alanyl-D-glutamyl-meso-2,6-diaminopimeloyl-D-alanyl-D-alanine [generic compartment 1]. Genes: VC_2401. EC 2.4.1.227
- uracil phosphoribosyltransferase: diphosphate + UMP <=> 5-phospho-alpha-D-ribose 1-diphosphate + uracil [generic compartment 1]. Genes: VC_2225. EC 2.4.2.9
- lipid-A-disaccharide synthase: UDP + a lipid A disaccharide <=> a lipid X + a UDP-2-N,3-O-bis[(3R)-3-hydroxyacyl]-alpha-D-glucosamine [generic compartment 1]. Genes: VC_2247. EC 2.4.1.182
